KBase model GCF_000007345.1: Arginine and proline metabolism
Organism: Methanosarcina acetivorans C2A
17 reactions and 13 genes.
The model file names no subsystems; reactions are grouped by the subsystem or pathway that their identifiers have in BiGG, VMH, KEGG or MetaCyc, so a group may be only a fragment of its pathway.

1. L-Arginine iminohydrolase (rxn00395_c0), EC 3.5.3.6
   H2O + L-Arginine -> NH3 + Citrulline  (cytosol)
   Genes: MA_RS04135

2. N2-Acetyl-L-ornithine:2-oxoglutarate aminotransferase (rxn01637_c0), EC 2.6.1.11
   2-Oxoglutarate + N-Acetylornithine <-> L-Glutamate + 2-Acetamido-5-oxopentanoate  (cytosol)
   Genes: MA_RS00620

3. ATP:L-glutamate 5-phosphotransferase (rxn00179_c0), EC 2.7.2.11
   ATP + L-Glutamate <-> ADP + L-Glutamyl 5-phosphate  (cytosol)
   Genes: proB

4. L-glutamate-5-semialdehyde:NADP+ 5-oxidoreductase (phosphorylating) (rxn02373_c0), EC 1.2.1.41
   NADPH + H+ + L-Glutamyl 5-phosphate -> NADP + Phosphate + L-Glutamate5-semialdehyde  (cytosol)
   Genes: MA_RS21395

5. L-glutamate 5-semialdehyde dehydratase (spontaneous) (rxn02374_c0)
   L-Glutamate5-semialdehyde -> H2O + H+ + 1-Pyrroline-5-carboxylate  (cytosol)

6. L-Proline:NADP+ 5-oxidoreductase (rxn00931_c0), EC 1.5.1.2
   NADP + L-Proline <-> NADPH + 2 H+ + 1-Pyrroline-5-carboxylate  (cytosol)
   Genes: proC and MA_RS12850

7. L-Proline:NAD+ 5-oxidoreductase (rxn00929_c0), EC 1.5.1.2
   NAD + L-Proline <-> NADH + 2 H+ + 1-Pyrroline-5-carboxylate  (cytosol)
   Genes: proC and MA_RS12850

8. Acetyl-CoA:L-glutamate N-acetyltransferase (rxn00192_c0), EC 2.3.1.1
   Acetyl-CoA + L-Glutamate -> CoA + H+ + N-Acetyl-L-glutamate  (cytosol)
   Genes: argJ

9. N2-Acetyl-L-ornithine:L-glutamate N-acetyltransferase (rxn01636_c0), EC 2.3.1.35
   L-Glutamate + N-Acetylornithine <-> Ornithine + N-Acetyl-L-glutamate  (cytosol)
   Genes: argJ

10. L-ornithine ammonia-lyase (cyclizing; L-proline-forming) (rxn00471_c0), EC 4.3.1.12
   Ornithine -> NH3 + L-Proline  (cytosol)
   Genes: ala

11. Carbamoyl-phosphate:L-ornithine carbamoyltransferase (rxn01019_c0), EC 2.1.3.3
   Ornithine + Carbamoylphosphate -> Phosphate + H+ + Citrulline  (cytosol)
   Genes: argF

12. L-ornithine carboxy-lyase (putrescine-forming) (rxn00470_c0), EC 4.1.1.17
   Ornithine + H+ -> CO2 + Putrescine  (cytosol)

13. ATP:N-acetyl-L-glutamate 5-phosphotransferase (rxn01917_c0), EC 2.7.2.8
   ATP + N-Acetyl-L-glutamate <-> ADP + n-acetylglutamyl-phosphate  (cytosol)
   Genes: argB

14. N-acetyl-L-glutamate-5-semialdehyde:NADP+ 5-oxidoreductase (phosphrylating) (rxn02465_c0), EC 1.2.1.38
   NADPH + H+ + n-acetylglutamyl-phosphate -> NADP + Phosphate + 2-Acetamido-5-oxopentanoate  (cytosol)
   Genes: argC

15. Agmatine amidinohydrolase (rxn00858_c0), EC 3.5.3.11
   H2O + Agmatine -> Urea + Putrescine  (cytosol)
   Genes: speB

16. 4-Aminobutyraldehyde:NAD+ oxidoreductase (rxn01459_c0), EC 1.2.1.3
   H2O + NADP + 4-Aminobutanal -> NADPH + 2 H+ + GABA  (cytosol)
   Genes: MA_RS15015

17. 4-aminobutanal:NAD+ 1-oxidoreductase (rxn01851_c0), EC 1.2.1.-, 1.2.1.19, 1.2.1.3
   H2O + NAD + 4-Aminobutanal -> NADH + 2 H+ + GABA  (cytosol)
   Genes: MA_RS15015